Organism: Canis lupus familiaris

Ligands in cell-cell communication lists:
1. ARTN: listed by ConnectomeDB2025; inferred from the human pair; PMID 30853893, 9883723
2. GDF15: listed by ConnectomeDB2025; inferred from the human pair; PMID 28846099
3. GDNF: listed by ConnectomeDB2025; inferred from the human pair; PMID 14514671, 8674117, 9182803
4. NRTN: listed by ConnectomeDB2025; inferred from the human pair; PMID 31392261, 9182803, 9192898
5. PSPN: listed by ConnectomeDB2025; inferred from the human pair; PMID 11116144

Receptor: RET